Solute transport > carrier-mediated transport > APC superfamily > NCS-1 family > nucleobase cation transporter (PLUTO)
Saccharum spontaneum, MapMan bin assignment (PLAZA 5.0)

Identifier: 24.2.3.2.1
Parent bin: Solute transport > carrier-mediated transport > APC superfamily > NCS-1 family

Genes assigned to this bin (2):
- Sspon.04G0006700-1P
- Sspon.04G0006700-2B
